# Co-factor and vitamine metabolism > ubiquinone

Organism: Eucalyptus grandis
Source: MapMan bin assignment (MapMan 3, Phytozome 201)

Co-factor and vitamine metabolism > ubiquinone > hexaprenyldihydroxybenzoate methyltransferase (1):
XM_030625730.1

Identifier: 18.8
Parent bin: Co-factor and vitamine metabolism
Child terms with annotated genes: Co-factor and vitamine metabolism > ubiquinone > hexaprenyldihydroxybenzoate methyltransferase (1)
